(R)-mevalonate degradation in Polaribacter vadi

Class: Metabolic intermediate metabolism. Proteins placed by automatic annotation (unreviewed entries).

Sub-pathway: (S)-3-hydroxy-3-methylglutaryl-CoA from (R)-mevalonate
Step 1 of 1: hydroxymethylglutaryl-CoA reductase (EC 1.1.1.88). Genes: LPB3_00995 (A0A1B8U384)
  (R)-mevalonate + 2 NAD(+) + CoA = (3S)-3-hydroxy-3-methylglutaryl-CoA + 2 NADH + 2 H(+) [RHEA:14833]
